Oxidative phosphorylation - Bombus affinis (rusty patched bumble bee)
KEGG pathway baff00190
Organism: Bombus affinis (rusty patched bumble bee) (Eukaryotes > Animals > Insects > Hymenoptera)
The steps and any description are KEGG's general ones. This genome's genes are matched to them by orthology.
Class: Metabolism > Energy metabolism

Reactions
Succinate + Quinone => Fumarate + Hydroquinone. Quinone + Succinate <=> Hydroquinone + Fumarate (R02164, EC 1.3.5.1). Catalysed by succinate dehydrogenase (ubiquinone) flavoprotein subunit: SdhA (126916143), 126916150; succinate dehydrogenase (ubiquinone) iron-sulfur subunit: SdhB (126916503), 126916920; succinate dehydrogenase (ubiquinone) cytochrome b560 subunit: 126923402; succinate dehydrogenase (ubiquinone) membrane anchor subunit: SdhD (126921395).
Ubiquinone + NADH + H+ => Ubiquinol + NAD+. Ubiquinone + NADH + H+ + 4 H+ <=> Ubiquinol + NAD+ + 4 H+ (R11945, EC 7.1.1.2). Catalysed by NADH-ubiquinone oxidoreductase chain 1: 126928013, 126928669; NADH-ubiquinone oxidoreductase chain 4: 126928125; NADH-ubiquinone oxidoreductase chain 5: 126926940; NADH dehydrogenase (ubiquinone) Fe-S protein 1: ND-75 (126916397); NADH dehydrogenase (ubiquinone) Fe-S protein 2: ND-49 (126921003); NADH dehydrogenase (ubiquinone) Fe-S protein 3: ND-30 (126916127); NADH dehydrogenase (ubiquinone) Fe-S protein 7: 126921915; NADH dehydrogenase (ubiquinone) Fe-S protein 8: ND-23 (126924050); NADH dehydrogenase (ubiquinone) flavoprotein 1: ND-51 (126917673); NADH dehydrogenase (ubiquinone) flavoprotein 2: ND-24 (126918396).
Ubiquinone + Succinate <=> Ubiquinol + Fumarate (R13223, EC 1.3.5.1). Catalysed by succinate dehydrogenase (ubiquinone) flavoprotein subunit: SdhA, 126916150; succinate dehydrogenase (ubiquinone) iron-sulfur subunit: SdhB, 126916920.

Other genes on the map
ND-18 (126926006): NADH dehydrogenase [ubiquinone] iron-sulfur protein 4, mitochondrial isoform X1 [K03937]
ND-13A (126928725): NADH dehydrogenase [ubiquinone] iron-sulfur protein 6, mitochondrial [K03939]
ND-B8 (126923998): uncharacterized protein LOC126923998 isoform X1 [K03946]
ND-MLRQ (126914106): cytochrome c oxidase subunit NDUFA4 [K03948]
ND-13B (126921837): NADH dehydrogenase [ubiquinone] 1 alpha subcomplex subunit 5 [K03949]
ND-B14 (126916034): NADH dehydrogenase [ubiquinone] 1 alpha subcomplex subunit 6 [K03950]
126924981: NADH dehydrogenase [ubiquinone] 1 alpha subcomplex subunit 7-like [K03951]
ND-19 (126925812): NADH dehydrogenase [ubiquinone] 1 alpha subcomplex subunit 8 [K03952]
ND-39 (126925773): NADH dehydrogenase [ubiquinone] 1 alpha subcomplex subunit 9, mitochondrial [K03953]
ND-42 (126925315): NADH dehydrogenase [ubiquinone] 1 alpha subcomplex subunit 10, mitochondrial [K03954]
ND-ACP (126916031): acyl carrier protein, mitochondrial isoform X1 [K03955]
ND-B17.2 (126919594): NADH dehydrogenase [ubiquinone] 1 alpha subcomplex subunit 12 [K11352]
ND-B16.6 (126923203): NADH dehydrogenase [ubiquinone] 1 alpha subcomplex subunit 13 [K11353]
Ndufb2 (126926642): NADH dehydrogenase [ubiquinone] 1 beta subcomplex subunit 2, mitochondrial-like [K03958]
ND-B12 (126916973): NADH dehydrogenase [ubiquinone] 1 beta subcomplex subunit 3 [K03959]
ND-B15 (126926565): uncharacterized protein LOC126926565 [K03960]
ND-SGDH (126923201): NADH dehydrogenase [ubiquinone] 1 beta subcomplex subunit 5, mitochondrial [K03961]
ND-B17 (126919592): uncharacterized protein LOC126919592 [K03962]
ND-B18 (126921545): NADH dehydrogenase [ubiquinone] 1 beta subcomplex subunit 7 isoform X1 [K03963]
ND-ASHI (126920472): NADH dehydrogenase [ubiquinone] 1 beta subcomplex subunit 8, mitochondrial [K03964]
ND-B22 (126926201): NADH dehydrogenase [ubiquinone] 1 beta subcomplex subunit 9 [K03965]
ND-PDSW (126923536): NADH dehydrogenase [ubiquinone] 1 beta subcomplex subunit 10 [K03966]
NP15.6 (126914960): NADH dehydrogenase [ubiquinone] 1 beta subcomplex subunit 11, mitochondrial [K11351]
RFeSP (126915708): cytochrome b-c1 complex subunit Rieske, mitochondrial-like isoform X1 [K00411; EC 7.1.1.8]
126919443: cytochrome b-c1 complex subunit Rieske, mitochondrial-like [K00411; EC 7.1.1.8]
126926289: LOW QUALITY PROTEIN: cytochrome b-like [K00412]
126917422: uncharacterized protein LOC126917422 [K00413]
Cyt-c1 (126927138): cytochrome c1, heme protein, mitochondrial [K00413]
UQCR-C2 (126923123): cytochrome b-c1 complex subunit 2, mitochondrial [K00415]
UQCR-11 (126917218): cytochrome b-c1 complex subunit 6, mitochondrial [K00416]
126914109: cytochrome b-c1 complex subunit 7-like [K00417]
126928200: cytochrome b-c1 complex subunit 7-like [K00417]
UQCR-Q (126918227): cytochrome b-c1 complex subunit 8 [K00418]
ox (126921786): cytochrome b-c1 complex subunit 9 [K00419]
Cox10 (126921378): protoheme IX farnesyltransferase, mitochondrial [K02257; EC 2.5.1.141]
126928666: LOW QUALITY PROTEIN: cytochrome c oxidase subunit 3-like [K02262]
126926943: LOW QUALITY PROTEIN: cytochrome c oxidase subunit 2-like [K02261]
126915908: cytochrome c oxidase subunit 4 isoform 1, mitochondrial-like [K02263]
COX5A (126921679): cytochrome c oxidase subunit 5A, mitochondrial [K02264]
126916809: cytochrome c oxidase subunit 5B, mitochondrial-like [K02265]
126916663: cytochrome c oxidase subunit 6A1, mitochondrial-like [K02266]
126918920: uncharacterized protein LOC126918920 [K02267]
Cox11 (126920576): cytochrome c oxidase assembly protein COX11, mitochondrial [K02258]
126924375: cytochrome c oxidase assembly protein COX15 homolog [K02259; EC 1.17.99.9]
CytC (126916612): cytochrome c [K08738]
126916615: cytochrome c iso-1/iso-2-like [K08738]
blw (126920055): ATP synthase subunit alpha, mitochondrial [K02132]
ATPsynbeta (126923367): ATP synthase subunit beta, mitochondrial [K02133; EC 7.1.2.2]
ATPsyngamma (126921258): ATP synthase subunit gamma, mitochondrial [K02136]
ATPsyndelta (126923633): ATP synthase subunit delta, mitochondrial [K02134]
126917855: protein stunted-like isoform X1 [K02135]
ATPsynO (126919007): ATP synthase subunit O, mitochondrial [K02137]
126926095: LOW QUALITY PROTEIN: ATP synthase subunit a-like [K02126]
ATPsynB (126918533): ATP synthase subunit b, mitochondrial [K02127]
ATPsynC (126925330): ATP synthase lipid-binding protein, mitochondrial [K02128]
126923147: ATP synthase subunit d, mitochondrial-like [K02138]
ATPsynE (126924305): ATP synthase subunit e, mitochondrial [K02129]
ATPsynF (126915461): putative ATP synthase subunit f, mitochondrial [K02130]
126915768: ATP synthase subunit g, mitochondrial-like [K02140]
ATPsynCF6 (126928970): ATP synthase-coupling factor 6, mitochondrial isoform X1 [K02131]
126920634: V-type proton ATPase catalytic subunit A [K02145; EC 7.1.2.2]
Vha55 (126924086): V-type proton ATPase subunit B [K02147]
Vha44 (126922096): V-type proton ATPase subunit C isoform X1 [K02148]
Vha36-1 (126920702): V-type proton ATPase subunit D [K02149]
Vha26 (126922034): V-type proton ATPase subunit E [K02150]
Vha14-1 (126920029): V-type proton ATPase subunit F [K02151]
Vha13 (126914539): V-type proton ATPase subunit G isoform X1 [K02152]
VhaSFD (126914633): V-type proton ATPase subunit H isoform X1 [K02144]
Vha100-1 (126920450): V-type proton ATPase 116 kDa subunit a 1 isoform X1 [K02154]
Vha100-2 (126927175): V-type proton ATPase 116 kDa subunit a 1 isoform X1 [K02154]
Vha16 (126915270): V-type proton ATPase 16 kDa proteolipid subunit c [K02155]
126919275: V-type proton ATPase 21 kDa proteolipid subunit c''-like [K03661]
VhaAC39-1 (126915766): V-type proton ATPase subunit d [K02146]
126924608: V-type proton ATPase subunit e-like [K02153]
126924181: V-type proton ATPase subunit S1-like [K03662]
Nurf-38 (126914596): uncharacterized protein LOC126914596 isoform X1 [K11726; EC 3.6.1.1]

Modules complete in this genome
Succinate dehydrogenase (ubiquinone) (M00148)
Cytochrome bc1 complex respiratory unit (M00151)
V-type ATPase, eukaryotes (M00160)
